XMP biosynthesis via de novo pathway in [Clostridium] symbiosum WAL-14163

Class: Purine metabolism. Proteins placed by automatic annotation (unreviewed entries).

Sub-pathway: XMP from IMP
Step 1 of 1: IMP dehydrogenase (EC 1.1.1.205). Genes: guaB (HMPREF9474_01937, E7GLZ2)
  IMP + NAD(+) + H2O = XMP + NADH + H(+) [RHEA:11708]
